Guanine degradation in Nothoprocta ornata

Class: Purine metabolism. Proteins placed by automatic annotation (unreviewed entries).

Sub-pathway: xanthine from guanine
Step 1 of 1: guanine deaminase (EC 3.5.4.3). Genes: Gda (NOTORN_R09594, A0A7K7AIJ5)
  guanine + H2O + H(+) = xanthine + NH4(+) [RHEA:14665]
